IAA biosynthesis VI (via indole-3-acetamide)

Organism: Oryza sativa japonica Nipponbare
Source: RiceCyc 3.0 (computationally predicted pathway/genome database)

Identifier: PWY-3161
Pathway class: Auxins Biosynthesis
Expected taxonomic range: Proteobacteria
Evidence: computational

Reaction steps:
1. O2 + L-tryptophan => indole-3-acetamide + H2O + CO2 (EC 1.13.12.3; TRYPTOPHAN-2-MONOOXYGENASE-RXN)
   no enzyme is linked to this step in the database
2. indole-3-acetamide + H2O => indole-3-acetate + ammonia (EC 3.5.1.4; RXNN-404)
   enzyme: amidase, putative, encoded by LOC_Os06g16030.1 (LOC_OS06G16030.1), LOC_Os04g10640.1 (LOC_OS04G10640.1), LOC_Os01g02500.1 (LOC_OS01G02500.1)
   enzyme: glutamyl-tRNA(Gln) amidotransferase, encoded by LOC_Os04g01250.1 (LOC_OS04G01250.1), LOC_Os02g51810.1 (LOC_OS02G51810.1), LOC_Os11g33090.1 (LOC_OS11G33090.1)
   enzyme: amidase, encoded by LOC_Os04g02754.1 (LOC_OS04G02754.1), LOC_Os04g02780.1 (LOC_OS04G02780.1)
   enzyme: amidase, putative, expressed, encoded by LOC_Os04g10410.1 (LOC_OS04G10410.1), LOC_Os04g10460.1 (LOC_OS04G10460.1), LOC_Os04g10530.1 (LOC_OS04G10530.1), LOC_Os10g06710.1 (LOC_OS10G06710.1)
   enzyme: glutamyl-tRNA, putative, expressed, encoded by LOC_Os04g10434.1 (LOC_OS04G10434.1), LOC_Os04g55050.1 (LOC_OS04G55050.1), LOC_Os12g07150.1 (LOC_OS12G07150.1)
   enzyme: glutamyl-tRNA, putative, encoded by LOC_Os04g10569.1 (LOC_OS04G10569.1)
   enzyme: expressed protein, encoded by LOC_Os03g30290.1 (LOC_OS03G30290.1)
   enzyme: toc64, putative, expressed, encoded by LOC_Os03g50010.1 (LOC_OS03G50010.1)
   enzyme: N-acylethanolamine amidohydrolase, putative, expressed, encoded by LOC_Os11g06900.1 (LOC_OS11G06900.1)

Genes (19): LOC_Os06g16030.1, LOC_Os04g01250.1, LOC_Os04g02754.1, LOC_Os04g02780.1, LOC_Os04g10410.1, LOC_Os04g10434.1, LOC_Os04g10460.1, LOC_Os04g10530.1, LOC_Os04g10569.1, LOC_Os04g10640.1, LOC_Os04g55050.1, LOC_Os03g30290.1, LOC_Os03g50010.1, LOC_Os02g51810.1, LOC_Os01g02500.1, LOC_Os12g07150.1, LOC_Os11g06900.1, LOC_Os11g33090.1, LOC_Os10g06710.1
